Organism: Leptospira koniambonensis. Proteins placed by automatic annotation (unreviewed entries).

Member: cytochrome-c oxidase (EC 7.1.1.9). Genes: ctaD (EHQ52_08675, A0A4R9J852)
  4 Fe(II)-[cytochrome c] + O2 + 8 H(+)(in) = 4 Fe(III)-[cytochrome c] + 2 H2O + 4 H(+)(out) [RHEA:11436]

Pathway: oxidative phosphorylation (energy metabolism) in Leptospira koniambonensis.
